MapMan bin: Protein biosynthesis > translation initiation > eIF6 ribosome assembly factor
Species: Ostreococcus lucimarinus
Database: MapMan bin assignment (Mercator4 X4, Ensembl Plants 39)
Identifier: 17.3.4
Parent bin: Protein biosynthesis > translation initiation

Genes assigned to this bin (1):
- Eif6 (eukaryotic translation initiation factor 6)
